N-acetylneuraminate metabolism in Pangasianodon hypophthalmus

Class: Amino-sugar metabolism. Proteins placed by automatic annotation (unreviewed entries).

Member: N-acylneuraminate cytidylyltransferase (EC 2.7.7.43). Genes: PHYPO_G00157060 (A0A5N5JVQ1), PHYPO_G00087990 (A0A5N5LH71)
  an N-acylneuraminate + CTP = a CMP-N-acyl-beta-neuraminate + diphosphate [RHEA:11344]
Member: CMP-N-acetylneuraminate monooxygenase (EC 1.14.18.2). Genes: PHYPO_G00084770 (A0A5N5LH66)
  CMP-N-acetyl-beta-neuraminate + 2 Fe(II)-[cytochrome b5] + O2 + 2 H(+) = CMP-N-glycoloyl-beta-neuraminate + 2 Fe(III)-[cytochrome b5] + H2O [RHEA:16145]
